# Base excision repair - Ceratitis capitata (Mediterranean fruit fly)
KEGG pathway ccat03410
Organism: Ceratitis capitata (Mediterranean fruit fly) (Eukaryotes > Animals > Insects > Diptera)
Derived from the reference map by orthology, which does not show that the pathway is active here.
Only part of this genome's gene assignments is listed here.
Class: Genetic Information Processing > Replication and repair

[Genes]
  DNApol-epsilon255 (101461033): DNA polymerase epsilon catalytic subunit A [K02324; EC 2.7.7.7]
  DNApol-epsilon58 (101462521): DNA polymerase epsilon subunit 2 [K02325; EC 2.7.7.7]
  Chrac-14 (101455773): DNA polymerase epsilon subunit 3 [K02326; EC 2.7.7.7]
  PolD1 (101461672): DNA polymerase delta catalytic subunit [K02327; EC 2.7.7.7]
  PolD2 (101449273): DNA polymerase delta subunit 2 [K02328]
  tam (101454531): DNA polymerase subunit gamma-1, mitochondrial [K02332; EC 2.7.7.7]
  DNApol-gamma35 (101461490): DNA polymerase gamma 2 [K02333]
  PolD3 (101456910): DNA polymerase delta subunit 3 [K03504]
  PolE4 (101459937): DNA polymerase epsilon subunit 4 [K03506; EC 2.7.7.7]
  Ogg1 (101453457): N-glycosylase\/DNA lyase isoform X1 [K03660; EC 3.2.2.-, 4.2.99.18]
  Fen1 (101452998): flap endonuclease-1 [K04799; EC 3.1.-.-]
  PCNA (101462547): proliferating cell nuclear antigen [K04802]
  Parg (101451522): poly(ADP-ribose) glycohydrolase [K07759; EC 3.2.1.143]
  PNKP (101457540): uncharacterized protein F21D5.5 [K08073; EC 3.1.3.32, 2.7.1.78]
  Gnf1 (101457830): replication factor C subunit 1 [K10754]
  RfC4 (101450170): replication factor C subunit 2 [K10755]
  101462858: replication factor C subunit 4 [K10755]
  RfC3 (101460538): replication factor C subunit 5 [K10756]
  RfC38 (101462485): replication factor C subunit 3 [K10756]
  Nthl1 (101453126): endonuclease III-like protein 1 [K10773; EC 3.2.2.-, 4.2.99.18]
  DNAlig3 (101457367): DNA ligase 3 [K10776; EC 6.5.1.1]
  Smug (101452545): single-strand selective monofunctional uracil DNA glycosylase [K10800; EC 3.2.2.-]
  Dsp1 (101453999): high mobility group protein DSP1 isoform X1 [K10802]
  XRCC1 (101455779): DNA-repair protein XRCC1 [K10803]
  gkt (101457769): tyrosyl-DNA phosphodiesterase 1 [K10862; EC 3.1.4.-]
  Aptx (101462718): aprataxin-like protein isoform X1 [K10863; EC 3.6.1.70, 3.6.1.71, 3.6.1.72]
  Parp1 (101463096): poly [ADP-ribose] polymerase [K24070; EC 2.4.2.30]
